Gluconeogenesis in Candidatus Borkfalkia ceftriaxoniphila

Class: Carbohydrate biosynthesis. Proteins placed by automatic annotation (unreviewed entries).

Member: phosphoenolpyruvate carboxykinase (GTP) (EC 4.1.1.32). Genes: pckG (ESZ91_04795, A0A4Q2KCZ7)
  oxaloacetate + GTP = phosphoenolpyruvate + GDP + CO2 [RHEA:10388]
Member: fructose-bisphosphatase (EC 3.1.3.11). Genes: fbp (ESZ91_10465, A0A4V1QUN7)
  beta-D-fructose 1,6-bisphosphate + H2O = beta-D-fructose 6-phosphate + phosphate [RHEA:11064]
Member: glucose-6-phosphate isomerase (EC 5.3.1.9). Genes: pgi (ESZ91_07175, A0A4Q2KDT9)
  alpha-D-glucose 6-phosphate = beta-D-fructose 6-phosphate [RHEA:11816]
Member: triose-phosphate isomerase (EC 5.3.1.1). Genes: tpiA (ESZ91_01825, A0A4Q2KAZ0)
  D-glyceraldehyde 3-phosphate = dihydroxyacetone phosphate [RHEA:18585]
